Organism: Paracidovorax anthurii. Proteins placed by automatic annotation (unreviewed entries).

Member: glucosamine-1-phosphate N-acetyltransferase (EC 2.3.1.157); UDP-N-acetylglucosamine diphosphorylase (EC 2.7.7.23). Genes: glmU (AX018_103845, A0A328YU31)
  alpha-D-glucosamine 1-phosphate + acetyl-CoA = N-acetyl-alpha-D-glucosamine 1-phosphate + CoA + H(+) [RHEA:13725]
  N-acetyl-alpha-D-glucosamine 1-phosphate + UTP + H(+) = UDP-N-acetyl-alpha-D-glucosamine + diphosphate [RHEA:13509]
Member: UDP-3-O-(3-hydroxymyristoyl)glucosamine N-acyltransferase (EC 2.3.1.191). Genes: lpxD (AX018_100443, A0A328ZGZ4)
  a UDP-3-O-[(3R)-3-hydroxyacyl]-alpha-D-glucosamine + a (3R)-hydroxyacyl-[ACP] = a UDP-2-N,3-O-bis[(3R)-3-hydroxyacyl]-alpha-D-glucosamine + holo-[ACP] + H(+) [RHEA:53836]
Member: lipid-A-disaccharide synthase (EC 2.4.1.182). Genes: lpxB (AX018_100446, A0A328ZK55)
  a lipid X + a UDP-2-N,3-O-bis[(3R)-3-hydroxyacyl]-alpha-D-glucosamine = a lipid A disaccharide + UDP + H(+) [RHEA:67828]

Pathway: LPS lipid A biosynthesis (bacterial outer membrane biogenesis) in Paracidovorax anthurii.
